Guanine degradation in Neogale vison

Class: Purine metabolism. Proteins placed by automatic annotation (unreviewed entries).

Sub-pathway: xanthine from guanine
Step 1 of 1: guanine deaminase (EC 3.5.4.3). Genes: GUAD (U6DPB3), ENSNVIG00000011321.1 (A0A8C7AZJ1)
  guanine + H2O + H(+) = xanthine + NH4(+) [RHEA:14665]
